MapMan bin: RNA processing > RNA modification > tRNA methylation
Species: Amborella trichopoda
Database: MapMan bin assignment (PLAZA 5.0)
Identifier: 16.5.7
Parent bin: RNA processing > RNA modification
Child terms with annotated genes: RNA processing > RNA modification > tRNA methylation > TRM6-TRM61 tRNA adenosine-methyltransferase complex (2); RNA processing > RNA modification > tRNA methylation > tRNA guanosine-methyltransferase (TRM5) (2); RNA processing > RNA modification > tRNA methylation > tRNA guanosine-methyltransferase (TRM10) (1); RNA processing > RNA modification > tRNA methylation > tRNA adenosine-methyltransferase (TRM13) (1); RNA processing > RNA modification > tRNA methylation > tRNA cytidine-methyltransferase (TRM140) (1); RNA processing > RNA modification > tRNA methylation > TRM7-TRM732/TRM734 tRNA cytidine/guanosine-methyltransferase complex (3); RNA processing > RNA modification > tRNA methylation > TRM8-TRM82 tRNA guanosine-methyltransferase complex (2); RNA processing > RNA modification > tRNA methylation > TRM9-TRM112 tRNA uridine-methyltransferase complex (2); RNA processing > RNA modification > tRNA methylation > TRM11-TRM112 tRNA guanosine-methyltransferase complex (2); RNA processing > RNA modification > tRNA methylation > tRNA guanosine-methyltransferase (TRM1) (1); RNA processing > RNA modification > tRNA methylation > tRNA uridine-methyltransferase (TRM2) (2); RNA processing > RNA modification > tRNA methylation > tRNA guanosine-methyltransferase (TRM3) (2); RNA processing > RNA modification > tRNA methylation > tRNA cytidine-methyltransferase (TRM4) (1)

RNA processing > RNA modification > tRNA methylation > TRM6-TRM61 tRNA adenosine-methyltransferase complex (2):
ATR0057G029 ATR0767G249

RNA processing > RNA modification > tRNA methylation > tRNA guanosine-methyltransferase (TRM5) (2):
ATR0605G072, ATR1132G118

RNA processing > RNA modification > tRNA methylation > tRNA guanosine-methyltransferase (TRM10) (1):
ATR0751G138

RNA processing > RNA modification > tRNA methylation > tRNA adenosine-methyltransferase (TRM13) (1):
ATR0796G118

RNA processing > RNA modification > tRNA methylation > tRNA cytidine-methyltransferase (TRM140) (1):
ATR0716G012

RNA processing > RNA modification > tRNA methylation > TRM7-TRM732/TRM734 tRNA cytidine/guanosine-methyltransferase complex (3):
- ATR0564G261
- ATR0618G080
- ATR0796G051

RNA processing > RNA modification > tRNA methylation > TRM8-TRM82 tRNA guanosine-methyltransferase complex (2):
ATR0697G154 ATR0665G626

RNA processing > RNA modification > tRNA methylation > TRM9-TRM112 tRNA uridine-methyltransferase complex (2):
- ATR0564G365
- ATR0782G020

RNA processing > RNA modification > tRNA methylation > TRM11-TRM112 tRNA guanosine-methyltransferase complex (2):
ATR0782G020, ATR1136G066

RNA processing > RNA modification > tRNA methylation > tRNA guanosine-methyltransferase (TRM1) (1):
- ATR0827G075

RNA processing > RNA modification > tRNA methylation > tRNA uridine-methyltransferase (TRM2) (2):
- ATR0115G037
- ATR0789G110

RNA processing > RNA modification > tRNA methylation > tRNA guanosine-methyltransferase (TRM3) (2):
- ATR0665G346
- ATR0665G236

RNA processing > RNA modification > tRNA methylation > tRNA cytidine-methyltransferase (TRM4) (1):
- ATR0684G089
